One subsystem of EMBL GEMs Acinetobacter towneri DSM 14962 CIP 107472, a genome-scale metabolic model of Acinetobacter towneri DSM 14962 CIP 107472: 11 reactions and 3 genes.
The model file names no subsystems; reactions are grouped by the subsystem or pathway that their identifiers have in BiGG, VMH, KEGG or MetaCyc, so a group may be only a fragment of its pathway.

reaction | equation | compartment | EC | gene rule | PMID
2 aminoadipate transaminase | L-Glutamate + 2 Oxoadipate <-> 2-Oxoglutarate + L 2 Aminoadipate | cytosol | 2.6.1.39 | - | -
D Lysine2 oxoglutarate aminotransferase | 2-Oxoglutarate + D-Lysine <-> D-Glutamate + 6-Amino-2-oxohexanoate | cytosol | - | - | -
PPD2CSPp spontaneous cyclization reaction | 6-Amino-2-oxohexanoate <-> H2O + Delta1-Piperideine-2-carboxylate | cytosol | - | - | -
L PipecolateNADP 2 oxidoreductase | H+ + Nicotinamide adenine dinucleotide phosphate - reduced + Delta1-Piperideine-2-carboxylate -> Nicotinamide adenine dinucleotide phosphate + L-Pipecolate | cytosol | 1.5.1.21 | - | -
L Pipecolateoxygen 1 6 oxidoreductase | O2 + L-Pipecolate -> H+ + Hydrogen peroxide + 2,3,4,5-Tetrahydropyridine-2-carboxylate | cytosol | 1.5.3.7 | - | -
AAPSAS | H+ + H2O + 2,3,4,5-Tetrahydropyridine-2-carboxylate <-> L 2 Aminoadipate 6 semialdehyde | cytosol | 1.2.1.31, 1.4.1.18 | - | -
L-aminoadipate-semialdehyde dehydrogenase (NADH) | H2O + Nicotinamide adenine dinucleotide + L 2 Aminoadipate 6 semialdehyde -> 2 H+ + Nicotinamide adenine dinucleotide - reduced + L 2 Aminoadipate | cytosol | 1.2.1.31 | - | -
Lysine racemase | L-Lysine <-> D-Lysine | cytosol | 5.1.1.9 | - | -
2 Oxoadipatelipoamde 2 oxidoreductase decarboxylating and acceptor succinylating | H+ + 2 Oxoadipate + Lipoamide -> CO2 + S-Glutaryldihydrolipoamide | cytosol | 1.2.4.2 | WP_004972191.1 | -
Glutaryl CoAdihydrolipoamide S succinyltransferase | Coenzyme A + S-Glutaryldihydrolipoamide -> Dihydrolipoamide + Glutaryl-CoA | cytosol | 2.3.1.61 | WP_004972194.1 | -
Glutaryl-CoA dehydrogenase (citosol) | Flavin adenine dinucleotide oxidized + H+ + Glutaryl-CoA -> Crotonoyl-CoA + CO2 + Flavin adenine dinucleotide reduced | cytosol | 1.3.99.7 | WP_004973328.1 | -

Genes: WP_004972194.1, WP_004973328.1, WP_004972191.1

Subsystem: Lysine metabolism